Clusters of the STRING functional association network
Organism: Achromobacter denitrificans

Mixed, incl. Solute-binding protein family 5, and Peptide transport: OLU10073.1, OLU10074.1, OLU10075.1, OLU10076.1, OLU10223.1, OLU10077.1, OLU08739.1, OLU08740.1, OLU08741.1, OLU08742.1, OLU08743.1, OLU07016.1, OLT99876.1, OLT99877.1, OLT99878.1, OLT99879.1, OLT99880.1
Mixed, incl. Peptide transport, and Solute-binding protein family 5: OLU10073.1, OLU10074.1, OLU10075.1, OLU10076.1, OLU10223.1, OLU10077.1, OLU08739.1, OLU08740.1, OLU08741.1, OLU08742.1, OLU08743.1, OLU07016.1
Oligopeptide/dipeptide transporter, C-terminal region, and Solute-binding protein family 5: OLU08739.1, OLU08740.1, OLU08741.1, OLU08742.1, OLU08743.1
Mixed, incl. Oligopeptide/dipeptide ABC transporter, C-terminal, and Oligopeptide transport permease C-like, N-terminal domain: OLU10073.1, OLU10074.1, OLU10075.1, OLU10076.1, OLU10223.1
Mixed, incl. Formamide metabolic process, and Oligopeptide/dipeptide ABC transporter, C-terminal: OLT99876.1, OLT99877.1, OLT99878.1, OLT99879.1, OLT99880.1
Peptide transport, and N-terminal TM domain of oligopeptide transport permease C: OLU08321.1, OLU08322.1, OLU08325.1, OLU08326.1, OLU08327.1
Mixed, incl. Oligopeptide/dipeptide transporter, C-terminal region, and Solute-binding protein family 5: OLU08838.1, OLU08839.1, OLU08840.1, OLU08841.1, OLU08842.1, OLU07368.1, OLU07369.1, OLU07370.1, OLU07371.1, OLU07372.1, OLU07373.1, OLU07374.1, BVK87_21500, OLU03397.1, OLU03370.1, OLU03371.1, OLU00006.1, OLU00007.1, OLU00008.1, OLU00010.1
Mixed, incl. ABC transporter type 1, GsiC-like, N-terminal domain, and Solute-binding protein family 5: OLU08838.1, OLU08839.1, OLU08840.1, OLU08841.1, OLU08842.1, BVK87_21500, OLU03397.1, OLU03370.1, OLU03371.1, OLU00006.1, OLU00007.1, OLU00008.1, OLU00010.1
Mixed, incl. Solute-binding protein family 5, and N-terminal TM domain of oligopeptide transport permease C: OLU03397.1, OLU03370.1, OLU03371.1, OLU00006.1, OLU00007.1, OLU00008.1, OLU00010.1
Mixed, incl. MlrC C-terminus, and ABC transporter type 1, GsiC-like, N-terminal domain: OLU08838.1, OLU08839.1, OLU08840.1, OLU08841.1, OLU08842.1
Mixed, incl. Solute-binding protein family 5, conserved site, and Peptidase M20, dimerisation domain: OLU07369.1, OLU07370.1, OLU07371.1, OLU07372.1, OLU07373.1, OLU07374.1
Mixed, incl. Penicillin and cephalosporin biosynthesis, and Bacterial extracellular solute-binding proteins, family 5 Middle: OLU08852.1, OLU08853.1, OLU08854.1, OLU08855.1, OLU08857.1, OLU08858.1, OLU08859.1
Mixed, incl. Oligopeptide/dipeptide ABC transporter, C-terminal, and ABC transporter type 1, GsiC-like, N-terminal domain: OLU07019.1, OLU07020.1, OLU07021.1, OLU07022.1, OLU07023.1
De novo UMP biosynthetic process: pyrD, pyrE, carB, carA, pyrF, OLU03310.1
Mixed, incl. Winged helix DNA-binding domain, and Solute-binding protein family 5: OLU00436.1, OLU00437.1, OLU00438.1, OLU00439.1, OLU00442.1
Oligopeptide transport permease C-like, N-terminal domain, and Oligopeptide/dipeptide transporter, C-terminal region: OLU09948.1, dppD, OLU09950.1, OLU09951.1, OLU09952.1
Mixed, incl. Solute-binding protein family 5, and N-terminal TM domain of oligopeptide transport permease C: BVK87_07610, OLU07905.1, OLU07940.1, OLU07906.1, OLU07907.1, OLU07908.1, OLU07909.1, OLU07941.1, OLU07910.1, OLU06528.1, OLU06529.1, OLU06530.1, OLU06531.1, OLU06532.1, OLU06533.1, OLU01751.1, OLU01752.1, OLU01753.1, OLU01754.1, OLU01755.1, OLU01756.1
Mixed, incl. Solute-binding protein family 5, and N-terminal TM domain of oligopeptide transport permease C: OLU06528.1, OLU06529.1, OLU06530.1, OLU06531.1, OLU06532.1, OLU06533.1, OLU01751.1, OLU01752.1, OLU01753.1, OLU01754.1, OLU01755.1, OLU01756.1
Mixed, incl. Dehydratase family, and Cupin 2, conserved barrel: OLU06528.1, OLU06529.1, OLU06530.1, OLU06531.1, OLU06532.1, OLU06533.1
Mixed, incl. Glyoxylate reductase activity, and Solute-binding protein family 5: OLU01751.1, OLU01752.1, OLU01753.1, OLU01754.1, OLU01755.1
Mixed, incl. Ureohydrolase domain superfamily, and Oligopeptide/dipeptide ABC transporter, C-terminal: OLU07906.1, OLU07907.1, OLU07908.1, OLU07909.1, OLU07941.1, OLU07910.1
Mixed, incl. Thiamine pyrophosphate enzyme, and Phosphate acetyl/butaryl transferase: OLU00796.1, xsc, OLU00798.1, OLU00799.1, OLU00800.1, OLU00801.1, OLU00802.1, OLU00803.1, OLU00804.1, OLU00805.1
Mixed, incl. Oligopeptide/dipeptide ABC transporter, C-terminal, and N-terminal TM domain of oligopeptide transport permease C: OLU00799.1, OLU00800.1, OLU00801.1, OLU00802.1, OLU00803.1
Mixed, incl. ABC transporter type 1, GsiC-like, N-terminal domain, and Bacterial extracellular solute-binding proteins, family 5 Middle: OLU06779.1, OLU06780.1, OLU06781.1, OLU06782.1, OLU06783.1
Mixed, incl. Aminopeptidase, and Peptidase family S58: OLU09606.1, OLU09607.1, OLU09608.1, gsiD, gsiC, gsiB, OLU09612.1, OLU09613.1, OLU09614.1, OLU09615.1
Mixed, incl. Peptidase family S58 , and Solute-binding protein family 5, conserved site: OLU09607.1, OLU09608.1, gsiD, gsiC, gsiB
Mixed, incl. Biosynthesis of unsaturated fatty acids, and NADPH binding: OLU09284.1, OLU09285.1, OLU09286.1, OLU09287.1, OLU09288.1, OLU09289.1, OLU09290.1, OLU09291.1, OLU09292.1, OLU09293.1, OLU09294.1, OLU09295.1, OLU09358.1, OLU09296.1
Mixed, incl. NADPH binding, and Oligopeptide/dipeptide ABC transporter, C-terminal: OLU09287.1, OLU09288.1, OLU09289.1, OLU09290.1, OLU09291.1, OLU09292.1
Mixed, incl. MlrC C-terminus, and Methylmalonate-semialdehyde dehydrogenase: OLU10390.1, OLU10391.1, OLU10392.1, OLU10393.1, OLU10394.1, OLU10395.1, OLU10396.1, mmsA, OLU10398.1, OLU10399.1
Mixed, incl. MlrC C-terminus, and Oligopeptide/dipeptide ABC transporter, C-terminal: OLU10390.1, OLU10392.1, OLU10393.1, OLU10394.1, OLU10395.1
Mixed, incl. 2-hydroxyglutarate dehydrogenase activity, and Glycerol kinase activity: BVK87_00180, OLU10263.1, OLU10264.1, OLU10265.1, OLU10266.1, OLU10267.1, OLU10409.1
Mixed, incl. Enoyl-CoA hydratase/isomerase, conserved site, and GMC oxidoreductase: OLU09573.1, OLU09574.1, OLU09576.1, OLU09578.1, OLU09579.1, OLU09580.1, OLU09581.1, OLU09598.1, OLU09582.1, OLU09599.1, OLU09583.1, OLU09584.1, OLU09585.1, OLU09586.1
Oligopeptide transport permease C-like, N-terminal domain, and Peptide transport: OLU09582.1, OLU09599.1, OLU09583.1, OLU09584.1, OLU09585.1
Mixed, incl. GMC oxidoreductase, and Carboxymuconolactone decarboxylase family: OLU09573.1, OLU09574.1, OLU09576.1, OLU09578.1, OLU09579.1
Mostly uncharacterized, incl. Class II Aldolase and Adducin N-terminal domain, and Amidase, carbamoylase-type: OLU03376.1, OLU03377.1, OLU03378.1, OLU03379.1, OLU03381.1, OLU03382.1, OLU03398.1, OLU03383.1, OLU03384.1, OLU03385.1, OLU03386.1, OLU03387.1, OLU03388.1, OLU03389.1, OLU03390.1, OLU03391.1, OLU03392.1, OLU03393.1, OLU03394.1
Mostly uncharacterized, incl. Amidase, carbamoylase-type, and TRAP transporter large membrane protein DctM: OLU03381.1, OLU03382.1, OLU03398.1, OLU03383.1, OLU03384.1, OLU03385.1, OLU03386.1, OLU03387.1, OLU03388.1, OLU03389.1, OLU03390.1, OLU03391.1, OLU03392.1
Mixed, incl. TRAP transporter large membrane protein DctM, and TRAP transporter, small membrane protein DctQ: OLU03386.1, OLU03387.1, OLU03388.1, OLU03389.1, OLU03390.1
Peptide transport, and N-terminal TM domain of oligopeptide transport permease C: OLU03382.1, OLU03398.1, OLU03383.1, OLU03384.1, OLU03385.1
Mixed, incl. Gamma-glutamyltranspeptidase, and NAD+ kinase activity: ggt, OLU07642.1, OLU07643.1, OLU07644.1, OLU07208.1, OLU07209.1, OLU06707.1, OLU06708.1, OLU06709.1, OLU06710.1, OLU06711.1
Gamma-glutamyltranspeptidase, and NADP oxidoreductase coenzyme F420-dependent: ggt, OLU07642.1, OLU07643.1, OLU07644.1, OLU07208.1, OLU07209.1
